Organism: Vibrio alginolyticus NBRC 15630 = ATCC 17749. Proteins placed by automatic annotation (unreviewed entries).

Sub-pathway: L-glutamate from L-proline
Step 2 of 2: L-glutamate gamma-semialdehyde dehydrogenase (EC 1.2.1.88); proline dehydrogenase (EC 1.5.5.2). Genes: N646_3437 (A0A2I3CKV3)
  L-glutamate 5-semialdehyde + NAD(+) + H2O = L-glutamate + NADH + 2 H(+) [RHEA:30235]
  L-proline + a quinone = (S)-1-pyrroline-5-carboxylate + a quinol + H(+) [RHEA:23784]

Pathway: L-proline degradation into L-glutamate (amino-acid degradation) in Vibrio alginolyticus NBRC 15630 = ATCC 17749.
